Organism: Corchorus olitorius. Proteins placed by automatic annotation (unreviewed entries).

Sub-pathway: D-ribose 5-phosphate from beta-D-ribopyranose
Step 2 of 2: ribokinase (EC 2.7.1.15). Genes: COLO4_17394 (A0A1R3JCZ0)
  D-ribose + ATP = D-ribose 5-phosphate + ADP + H(+) [RHEA:13697]

Pathway: D-ribose degradation (carbohydrate metabolism) in Corchorus olitorius.
